Organism: Triticum dicoccoides
Source: MapMan bin assignment (PLAZA 5.0)

Genes assigned to this bin (3):
- TRIDC3AG024200
- TRIDC3BG028010
- TRIDC7BG024370

MapMan bin: Cell cycle organisation > organelle division > mitochondrion and peroxisome division > PEX11-repression factor (FHA3)
Identifier: 13.6.2.6
Parent bin: Cell cycle organisation > organelle division > mitochondrion and peroxisome division
